Organism: Buteo japonicus. Proteins placed by automatic annotation (unreviewed entries).

Member: diphthine--ammonia ligase (EC 6.3.1.14). Genes: ENSBJAG00000002718.1 (A0A8C0APA1)
  diphthine-[translation elongation factor 2] + NH4(+) + ATP = diphthamide-[translation elongation factor 2] + AMP + diphosphate + H(+) [RHEA:19753]
Member: 2-(3-amino-3-carboxypropyl)histidine synthase (EC 2.5.1.108). Genes: ENSBJAG00000007769.1 (A0A8C0B4E3)
  L-histidyl-[translation elongation factor 2] + S-adenosyl-L-methionine = 2-[(3S)-amino-3-carboxypropyl]-L-histidyl-[translation elongation factor 2] + S-methyl-5'-thioadenosine + H(+) [RHEA:36783]
Member: diphthine methyl ester synthase (EC 2.1.1.314). Genes: ENSBJAG00000007457.1 (A0A8C0B3A8)
  2-[(3S)-amino-3-carboxypropyl]-L-histidyl-[translation elongation factor 2] + 4 S-adenosyl-L-methionine = diphthine methyl ester-[translation elongation factor 2] + 4 S-adenosyl-L-homocysteine + 3 H(+) [RHEA:42652]
Other members. Genes: ENSBJAG00000013554.1 (A0A8C0BRR2)

Pathway: peptidyl-diphthamide biosynthesis (protein modification) in Buteo japonicus.
